Methylglyoxal Metabolism in Gordonia bronchialis DSM 43247
Subsystem of EMBL GEMs Gordonia bronchialis DSM 43247, a genome-scale metabolic model of Gordonia bronchialis DSM 43247. It holds 5 reactions and 5 genes.
The model file names no subsystems; reactions are grouped by the subsystem or pathway that their identifiers have in BiGG, VMH, KEGG or MetaCyc, so a group may be only a fragment of its pathway.

reaction | equation | compartment | EC | gene rule | PMID
Hydroxyacylglutathione hydrolase | H2O + (R)-S-Lactoylglutathione → Reduced glutathione + H+ + D-Lactate | cytosol | 3.1.2.6 | WP_012832036.1 or WP_012832422.1 | -
Lacaldehyde reductase (R-propane-1,2-diol forming) | H+ + D-Lactaldehyde + Nicotinamide adenine dinucleotide - reduced ⇌ (R)-Propane-1,2-diol + Nicotinamide adenine dinucleotide | cytosol | 1.1.1.77 | - | -
Methylglyoxal synthase | Dihydroxyacetone phosphate → Methylglyoxal + Phosphate | cytosol | 4.2.3.3 | WP_012836423.1 (can also be spontaneous) | -
Aldose reductase (methylglyoxal) | H+ + Methylglyoxal + Nicotinamide adenine dinucleotide phosphate - reduced → Acetol + Nicotinamide adenine dinucleotide phosphate | cytosol | 1.1.1.- | WP_012835252.1 or WP_085950387.1 | -
L-Lactaldehyde:NADP+ 1-oxidoreductase | H+ + Methylglyoxal + Nicotinamide adenine dinucleotide phosphate - reduced → L-Lactaldehyde + Nicotinamide adenine dinucleotide phosphate | cytosol | 1.2.1.49 | - | -